Glutamine biosynthesis in Clostridium acetobutylicum ATCC 824

Genome GCF_000008765.1 (Clostridia); 5 of 6 orthologous groups present.

- GdhA, Glutamate dehydrogenase (COG0334; EC 1.4.1.2;EC 1.4.1.4): CA_RS03980 (WP_010964055.1, 443 aa)
  L-glutamate + NAD(+) + H2O = 2-oxoglutarate + NH4(+) + NADH + H(+); L-glutamate + NADP(+) + H2O = 2-oxoglutarate + NH4(+) + NADPH + H(+)
- GltB1, Glutamate synthase domain 1 (COG0067; EC 1.4.1.13): CA_RS08700 (WP_010964980.1, 1507 aa)
  2 L-glutamate + NADP(+) = L-glutamine + 2-oxoglutarate + NADPH + H(+)
- GltB2, Glutamate synthase domain 2 (COG0069; EC 1.4.1.13): CA_RS08700 (WP_010964980.1, 1507 aa)
  2 L-glutamate + NADP(+) = L-glutamine + 2-oxoglutarate + NADPH + H(+)
- GltB3, Glutamate synthase domain 3 (COG0070; EC 1.4.1.13): CA_RS08700 (WP_010964980.1, 1507 aa)
  2 L-glutamate + NADP(+) = L-glutamine + 2-oxoglutarate + NADPH + H(+)
- GltD, NADPH-dependent glutamate synthase small chain (COG0493; EC 1.4.1.13): CA_RS04115 (WP_010964082.1, 411 aa), CA_RS08705 (WP_010964981.1, 479 aa)
  2 L-glutamate + NADP(+) = L-glutamine + 2-oxoglutarate + NADPH + H(+)
Not found in this genome: GlnA (COG0174)
